A KEGG organism pathway
Organism: Qipengyuania profunda (Prokaryotes > Bacteria > Alphaproteobacteria > Qipengyuania)
Projected from a reference pathway through KEGG orthologs, so not all of it need apply to this organism.
Only part of this genome's gene assignments is listed here.

Genes:
  pnp (SD421_07475): polyribonucleotide nucleotidyltransferase [K00962; EC 2.7.7.8]
  SD421_13585: CCA tRNA nucleotidyltransferase [K00970; EC 2.7.7.19]
  eno (SD421_11195): phosphopyruvate hydratase [K01689; EC 4.2.1.11]
  rho (SD421_02515): transcription termination factor Rho [K03628]
  recQ (SD421_03555): ATP-dependent DNA helicase RecQ [K03654; EC 5.6.2.4]
  hfq (SD421_10680): host factor-I protein [K03666]
  dnaK (SD421_10840): molecular chaperone DnaK [K04043]
  groL (SD421_04240): chaperonin GroEL [K04077; EC 5.6.1.7]
  rnr (SD421_10785): ribonuclease R [K12573; EC 3.1.13.1]
  SD421_10420: ribonuclease J [K12574; EC 3.1.-.-]
  ppk2 (SD421_03520): polyphosphate kinase [K22468; EC 2.7.4.34]

The pathway described above: RNA degradation - Qipengyuania profunda
KEGG pathway qpr03018
Class: Genetic Information Processing > Folding, sorting and degradation

The correct processing, quality control and turnover of cellular RNA molecules are critical to many aspects in the expression of genetic information. In eukaryotes, two major pathways of mRNA decay exist and both pathways are initiated by poly(A) shortening of the mRNA. In the 5' to 3' pathway, this is followed by decapping which then permits the 5' to 3' exonucleolytic degradation of transcripts. In the 3' to 5' pathway, the exosome, a large multisubunit complex, plays a key role. The exosome exists in archaeal cells, too. In bacteria, endoribonuclease E, a key enzyme involved in RNA decay and processing, organizes a protein complex called degradosome. RNase E or R interacts with the phosphate-dependent exoribonuclease polynucleotide phosphorylase, DEAD-box helicases, and additional factors in the RNA-degrading complex.
